Organism: Pullulanibacillus pueri. Proteins placed by automatic annotation (unreviewed entries).

Member: methylisocitrate lyase (EC 4.1.3.30). Genes: prpB (GCM10007096_04980, A0A8J2ZSF7)
  (2S,3R)-3-hydroxybutane-1,2,3-tricarboxylate = pyruvate + succinate [RHEA:16809]

Pathway: propanoate degradation (organic acid metabolism) in Pullulanibacillus pueri.
